A KEGG organism pathway
Organism: Prevotella denticola (Prokaryotes > Bacteria > Bacteroidota > Prevotella)
The steps and any description are KEGG's general ones. This genome's genes are matched to them by orthology.

## Reaction sequence 1
1. L-Serine => O-Acetyl-L-serine. L-Serine + Acetyl-CoA <=> O-Acetyl-L-serine + CoA (R00586, EC 2.3.1.30). Catalysed by serine O-acetyltransferase: HMPREF9137_1236.
2. O-Acetyl-L-serine + Hydrogen sulfide => L-Cysteine. O-Acetyl-L-serine + Hydrogen sulfide <=> L-Cysteine + Acetate (R00897, EC 2.5.1.47). Catalysed by cysteine synthase: cysK (HMPREF9137_0236).

## Further reactions
  3'-Phosphoadenylyl sulfate => Sulfite. Thioredoxin + 3'-Phosphoadenylyl sulfate <=> Thioredoxin disulfide + Sulfite + Adenosine 3',5'-bisphosphate (R02021, EC 1.8.4.8). Catalysed by phosphoadenosine phosphosulfate reductase: HMPREF9137_0365.
  3'-Phosphoadenylyl sulfate => Adenylyl sulfate. 3'-Phosphoadenylyl sulfate + H2O <=> Adenylyl sulfate + Orthophosphate (R00508, EC 3.1.3.7). Catalysed by bifunctional oligoribonuclease and PAP phosphatase NrnA: HMPREF9137_1071.
  L-Homoserine => O-Succinyl-L-homoserine. Succinyl-CoA + L-Homoserine <=> CoA + O-Succinyl-L-homoserine (R01777, EC 2.3.1.46). Catalysed by homoserine O-succinyltransferase/O-acetyltransferase: metA (HMPREF9137_1502).

## Compounds on the reference map, across all species
Acetate; Succinate; 3'-Phosphoadenylyl sulfate; Adenosine 3',5'-bisphosphate; Sulfate; L-Serine; Acetaldehyde; Sulfur; Sulfite; L-Cysteine; L-Homocysteine; Adenylyl sulfate; Taurine; L-Homoserine; Hydrogen sulfide; Thiosulfate; Methanethiol; Dimethyl sulfide; O-Acetyl-L-serine; O-Succinyl-L-homoserine; Trithionate; Tetrathionate; 2-(Methylthio)ethanesulfonate; S,S-Dimethyl-beta-propiothetin; 3-(Methylthio)propanoate; Dimethyl sulfone; Dimethyl sulfoxide; Methanesulfonic acid; Alkanesulfonate; S-Sulfanylglutathione; Polysulfide; 3-(Methylthio)propanoyl-CoA; 3-(Methylthio)acryloyl-CoA

Name of this pathway: Sulfur metabolism - Prevotella denticola
KEGG pathway pdn00920
Class: Metabolism > Energy metabolism

Sulfur is an essential element for life and the metabolism of organic sulfur compounds plays an important role in the global sulfur cycle. Sulfur occurs in various oxidation states ranging from +6 in sulfate to -2 in sulfide (H2S). Sulfate reduction can occur in both an energy consuming assimilatory pathway and an energy producing dissimilatory pathway. The assimilatory pathway, which is found in a wide range of organisms, produces reduced sulfur compounds for the biosynthesis of S-containing amino acids and does not lead to direct excretion of sulfide. In the dissimilatory pathway, which is restricted to obligatory anaerobic bacterial and archaeal lineages, sulfate (or sulfur) is the terminal electron acceptor of the respiratory chain producing large quantities of inorganic sulfide. Both pathways start from the activation of sulfate by reaction with ATP to form adenylyl sulfate (APS). In the assimilatory pathway APS is converted to 3'-phosphoadenylyl sulfate (PAPS) and then reduced to sulfite, and sulfite is further reduced to sulfide by the assimilatory sulfite reductase. In the dissimilatory pathway APS is directly reduced to sulfite, and sulfite is further reduced to sulfide by the dissimilatory sulfite reductase. The capacity for oxidation of sulfur is quite widespread among bacteria and archaea, comprising phototrophs and chemolithoautotrophs. The SOX (sulfur-oxidation) system is a well-known sulfur oxidation pathway and is found in both photosynthetic and non-photosynthetic sulfur-oxidizing bacteria. Green sulfur bacteria and purple sulfur bacteria carry out anoxygenic photosynthesis with reduced sulfur compounds such as sulfide and elemental sulfur, as well as thiosulfate (in some species with the SOX system), as the electron donor for photoautotrophic growth. In some chemolithoautotrophic sulfur oxidizers (such as Thiobacillus denitrificans), it has been suggested that dissimilatory sulfur reduction enzymes operate in the reverse direction, forming a sulfur oxidation pathway from sulfite to APS and then to sulfate.

## Modules complete in this genome
  Cysteine biosynthesis, serine => cysteine (M00021)
